Organism: Calamus simplicifolius
Source: MapMan bin assignment (PLAZA 5.0)

Genes assigned to this bin (2):
- CALSI_Maker00010262
- CALSI_Maker00049069

MapMan bin: Clade-specific metabolism > Brassicaceae > glucosinolate biosynthesis > methylthioalkylmalate isomerase heterodimer > small subunit
Identifier: 30.1.1.3.2
Parent bin: Clade-specific metabolism > Brassicaceae > glucosinolate biosynthesis > methylthioalkylmalate isomerase heterodimer
